MapMan bin: Protein modification > targeting peptide maturation > mitochondrion > mitochondrial intermediate peptidase (OCT1/MIP)
Species: Actinidia chinensis
Database: MapMan bin assignment (PLAZA 5.0)
Identifier: 18.11.2.4
Parent bin: Protein modification > targeting peptide maturation > mitochondrion

Genes assigned to this bin (1):
- Actinidia25023
